Pyridoxine 5'-phosphate biosynthesis in Synechococcus lacustris str. Tous

Class: Cofactor biosynthesis. Proteins placed by automatic annotation (unreviewed entries).

Sub-pathway: pyridoxine 5'-phosphate from D-erythrose 4-phosphate
Step 5 of 5: pyridoxine 5'-phosphate synthase (EC 2.6.99.2). Genes: pdxJ (C7K08_06580, A0A2P7EES2)
  3-amino-2-oxopropyl phosphate + 1-deoxy-D-xylulose 5-phosphate = pyridoxine 5'-phosphate + phosphate + 2 H2O + H(+) [RHEA:15265]
